Purine salvage in Geoalkalibacter subterraneus Red1

Genome GCF_000827125.1 (Thermodesulfobacteriota); 3 of 5 orthologous groups present.

- XapA, Purine nucleoside phosphorylase (COG0005; EC 2.4.2.1): GSUB_RS04670 (WP_040199440.1, 290 aa), GSUB_RS04700 (WP_052464553.1, 284 aa)
  (1) a purine D-ribonucleoside + phosphate = a purine nucleobase + alpha-D-ribose 1-phosphate. (2) a purine 2'-deoxy-D-ribonucleoside + phosphate = a purine nucleobase + 2-deoxy-alpha-D-ribose 1-phosphate
- Apt, Adenine/guanine phosphoribosyltransferases (COG0503; EC 2.4.2.7): GSUB_RS07810 (WP_040200102.1, 172 aa)
  AMP + diphosphate = 5-phospho-alpha-D-ribose 1-diphosphate + adenine
- HptA, Hypoxanthine-guanine phosphoribosyltransferase (COG0634; EC 2.4.2.8): GSUB_RS11660 (WP_040200926.1, 174 aa)
  IMP + diphosphate = hypoxanthine + 5-phospho-alpha-D-ribose 1-diphosphate
Not found in this genome: DeoD (COG0813), Hpt1 (COG2236)
